One subsystem of 698956.3 (emmamglass/Gardnerella_Pangenome), a genome-scale metabolic model of Gardnerella lacydonensis: 9 reactions and 7 genes.
The model file names no subsystems; reactions are grouped by the subsystem or pathway that their identifiers have in BiGG, VMH, KEGG or MetaCyc, so a group may be only a fragment of its pathway.
The model names genes by KEGG entries, such as gvg:HMPREF0421_21108. These are probably homologs, not this organism's own genes.

reaction | equation | compartment | EC | gene rule | PMID
Hydroxymethylglutaryl-Coa Reductase | Mevalonic acid + 2 NAD + CoA <=> HMG-CoA + 2 NADH + 2 H+ | cytosol | 1.1.1.88 | gvg:HMPREF0421_21108 | -
(E)-4-hydroxy-3-methylbut-2-en-1-yl diphosphate reductase | 1-Hydroxy-2-methyl-2-butenyl 4-diphosphate + NADH + H+ => H2O + NAD + DMAPP | cytosol | 1.17.1.2 | tfr:BR63_04245 | -
Isopentenylpyrophosphate Isomerase | Isopentenyldiphosphate <=> DMAPP | cytosol | 5.3.3.2 | gvg:HMPREF0421_21151 or piv:NCTC13079_01562 | -
(2E,6E)-farnesyl diphosphate synthetase | Isopentenyldiphosphate + DMAPP => PPi + H+ + Geranyldiphosphate | cytosol | 2.5.1.1 | gvg:HMPREF0421_20604 | -
(2E,6E)-farnesyl diphosphate synthase | Geranyldiphosphate + Isopentenyldiphosphate => Farnesyldiphosphate + PPi + H+ | cytosol | 2.5.1.10 | gvg:HMPREF0421_20604 | -
Trans,Trans-Farnesyl-Diphosphate:Isopentenyl-Diphosphate Farnesyltranstransferase | Isopentenyldiphosphate + Farnesyldiphosphate => Geranylgeranyl diphosphate + PPi + H+ | cytosol | 2.5.1.29 | gvg:HMPREF0421_20604 | -
(E)-4-hydroxy-3-methylbut-2-en-1-yl diphosphate reductase | NADPH + H+ + 1-Hydroxy-2-methyl-2-butenyl 4-diphosphate => H2O + NADP + Isopentenyldiphosphate | cytosol | 1.17.1.2 | tfr:BR63_04245 | -
Di-Trans,Poly-Cis-Decaprenyl-Diphosphate:Isopentenyl-Diphosphate | trans,trans,cis-Geranylgeranyl diphosphate + 7 Isopentenyldiphosphate => 7 PPi + 7 H+ + Bactoprenyl diphosphate | cytosol | 2.5.1.31 | gvg:HMPREF0421_20508 | -
Atp:(R)-5-Diphosphomevalonate Carboxy-Lyase (Adding Atp; Isopentenyl-Diphosphate-Forming) | 5-diphosphomevalonate + ATP => Isopentenyldiphosphate + ADP + Phosphate + CO2 | cytosol | 4.1.1.33 | gvg:HMPREF0421_21152 | -

Genes: gvg:HMPREF0421_21151, piv:NCTC13079_01562, gvg:HMPREF0421_21108, gvg:HMPREF0421_20604, tfr:BR63_04245, gvg:HMPREF0421_20508, gvg:HMPREF0421_21152

Subsystem: Terpenoid backbone biosynthesis